EMBL GEMs Massiliomicrobiota timonensis An13: Nucleotide Salvage Pathway
Organism: Massiliomicrobiota timonensis An13
71 reactions and 41 genes.
The model file names no subsystems; reactions are grouped by the subsystem or pathway that their identifiers have in BiGG, VMH, KEGG or MetaCyc, so a group may be only a fragment of its pathway.

reaction | equation | compartment | EC | gene rule | PMID
Adenylate kinase | AMP + ATP ⇌ 2 ADP | cytosol | 2.7.4.3 | WP_087357969.1 | -
Adentylate kinase (GTP) | AMP + GTP ⇌ ADP + GDP | cytosol | 2.7.4.4 | WP_087357969.1 | -
ADPribose diphosphatase | ADPribose + H2O → AMP + 2 H+ + Alpha-D-Ribose 5-phosphate | cytosol | 3.6.1.13 | WP_087357585.1 or WP_087357695.1 or WP_087358084.1 or WP_087359543.1 | -
ATP amine hydrolysis (spontaneous) | ATP + H+ + H2O → ITP + Ammonium | cytosol | 3.5.4.18 | none (spontaneous) | -
Adentylate kinase (ITP) | AMP + ITP ⇌ ADP + IDP | cytosol | - | WP_087357969.1 | -
Nucleoside-triphosphatase (ITP) | H2O + ITP → H+ + IDP + Phosphate | cytosol | 3.6.1.5 | WP_087357535.1 | -
Nucleoside triphosphate pyrophosphorylase (itp) | H2O + ITP → H+ + IMP + Diphosphate | cytosol | 3.6.1.8 | WP_087359405.1 | -
CMP nucleosidase | CMP + H2O → Cytosine + Alpha-D-Ribose 5-phosphate | cytosol | 3.2.2.10 | - | -
Cytidine deaminase | Cytidine + H+ + H2O → Ammonium + Uridine | cytosol | 3.5.4.5 | WP_087358075.1 | -
Pyrimidine-nucleoside phosphorylase (uracil) | Phosphate + Uridine ⇌ Alpha-D-Ribose 1-phosphate + Uracil | cytosol | 2.4.2.3 | WP_087357175.1 | -
Purine-nucleoside phosphorylase (Adenosine) | Adenosine + Phosphate ⇌ Adenine + Alpha-D-Ribose 1-phosphate | cytosol | 2.4.2.1 | WP_087357418.1 or WP_087360247.1 | -
Adenine deaminase | Adenine + H+ + H2O → Hypoxanthine + Ammonium | cytosol | 3.5.4.2 | WP_087358497.1 | -
Hypoxanthine phosphoribosyltransferase (Hypoxanthine) | Hypoxanthine + 5-Phospho-alpha-D-ribose 1-diphosphate → IMP + Diphosphate | cytosol | 2.4.2.8 | WP_087358302.1 | -
Purine-nucleoside phosphorylase (Inosine) | Inosine + Phosphate ⇌ Hypoxanthine + Alpha-D-Ribose 1-phosphate | cytosol | 2.4.2.15 | WP_087360247.1 | -
Purine-nucleoside phosphorylase (Deoxyinosine) | Deoxyinosine + Phosphate ⇌ 2-Deoxy-D-ribose 1-phosphate + Hypoxanthine | cytosol | 2.4.2.4 | WP_087360247.1 | -
Deoxyuridine phosphorylase | Deoxyuridine + Phosphate ⇌ 2-Deoxy-D-ribose 1-phosphate + Uracil | cytosol | 2.4.2.4 | WP_087357175.1 or WP_087357418.1 or WP_087360247.1 | -
Purine-nucleoside phosphorylase (Deoxyadenosine) | Deoxyadenosine + Phosphate ⇌ 2-Deoxy-D-ribose 1-phosphate + Adenine | cytosol | 2.4.2.1 | WP_087357418.1 or WP_087360247.1 | -
Purine-nucleoside phosphorylase (Deoxyguanosine) | Deoxyguanosine + Phosphate ⇌ 2-Deoxy-D-ribose 1-phosphate + Guanine | cytosol | 2.4.2.4 | WP_087360247.1 | -
Thymidine phosphorylase | Phosphate + Thymidine ⇌ 2-Deoxy-D-ribose 1-phosphate + Thymine | cytosol | 2.4.2.4 | WP_087357175.1 | -
Guanine phosphoribosyltransferase | Guanine + 5-Phospho-alpha-D-ribose 1-diphosphate → GMP + Diphosphate | cytosol | 2.4.2.8 | WP_087357876.1 or WP_087358302.1 | -
Guanylate kinase (GMP:ATP) | ATP + GMP ⇌ ADP + GDP | cytosol | 2.7.4.8 | WP_087357544.1 | -
Purine-nucleoside phosphorylase (Guanosine) | Guanosine + Phosphate ⇌ Guanine + Alpha-D-Ribose 1-phosphate | cytosol | 2.4.2.15 | WP_087360247.1 | -
Purine-nucleoside phosphorylase (Xanthosine) | Phosphate + Xanthosine ⇌ Alpha-D-Ribose 1-phosphate + Xanthine | cytosol | 2.4.2.1 | WP_087360247.1 | -
Xanthine phosphoribosyltransferase | 5-Phospho-alpha-D-ribose 1-diphosphate + Xanthine → Diphosphate + Xanthosine 5'-phosphate | cytosol | 2.4.2.8 | WP_087358505.1 | -
Adenine phosphoribosyltransferase | Adenine + 5-Phospho-alpha-D-ribose 1-diphosphate → AMP + Diphosphate | cytosol | 2.4.2.8 | WP_087357876.1 | -
Uracil phosphoribosyltransferase | 5-Phospho-alpha-D-ribose 1-diphosphate + Uracil → Diphosphate + UMP | cytosol | 2.4.2.9 | WP_087357796.1 | -
5'-nucleotidase (UMP) | H2O + UMP → Phosphate + Uridine | cytosol | 3.1.3.5 | WP_087359078.1 | -
Uridine kinase  ATPUridine | ATP + Uridine → ADP + H+ + UMP | cytosol | 2.7.1.48 | WP_087357710.1 or WP_087358111.1 | -
UMP kinase | ATP + UMP ⇌ ADP + UDP | cytosol | 2.7.4.4 | WP_087357468.1 or WP_087357914.1 | -
Uridine kinase (GTP:Uridine) | GTP + Uridine → GDP + H+ + UMP | cytosol | 2.7.1.48 | WP_087357710.1 or WP_087358111.1 | -
ATP:cytidine 5'-phosphotransferase | ATP + Cytidine → ADP + CMP + H+ | cytosol | 2.7.1.48 | WP_087357710.1 | -
Cytidine kinase (GTP) | Cytidine + GTP → CMP + GDP + H+ | cytosol | 2.7.1.48 | WP_087357710.1 or WP_087358111.1 | -
Cytidylate kinase (CMP) | ATP + CMP ⇌ ADP + CDP | cytosol | 2.7.4.25 | WP_087357914.1 | -
Ribonucleoside-diphosphate reductase (CDP) | CDP + Reduced thioredoxin → DCDP + H2O + Oxidized thioredoxin | cytosol | 1.17.4.1 | WP_087358544.1 and WP_087358546.1 | -
Cytidylate kinase (dCMP) | ATP + DCMP ⇌ ADP + DCDP | cytosol | 2.7.4.25 | WP_087357914.1 | -
Deoxyadenosine deaminase | Deoxyadenosine + H+ + H2O → Deoxyinosine + Ammonium | cytosol | 3.5.4.4 | - | -
Deoxyadenylate kinase | ATP + DAMP ⇌ ADP + DADP | cytosol | 2.7.4.3 | WP_087357969.1 or WP_087358136.1 | -
Diguanylate cyclase | 2 GTP → 2 Diphosphate + Cyclic diguanosine monophosphate | cytosol | - | WP_087243682.1 or WP_087357381.1 or WP_087357718.1 or WP_087357768.1 or WP_087357987.1 or WP_087358971.1 or WP_087359080.1 | -
GTP amine hydrolysis (spontaneous) | GTP + H+ + H2O → Ammonium + XTP | cytosol | - | none (spontaneous) | -
Nucleoside triphosphate pyrophosphorylase (xtp) | H2O + XTP → H+ + Diphosphate + Xanthosine 5'-phosphate | cytosol | 3.6.1.66 | WP_087359405.1 | -
Linear diguanylate phosphodiesterase | H2O + 5-Phosphoguanylyl(3->5)guanosine → 2 GMP + H+ | cytosol | - | - | -
Nucleoside-diphosphate kinase (ATP:UDP) | ATP + UDP ⇌ ADP + UTP | cytosol | 2.7.4.6 | - | -
Ribonucleoside triphosphate reductase  UTP | Reduced thioredoxin + UTP → DUTP + H2O + Oxidized thioredoxin | cytosol | 1.17.4.2 | WP_087357396.1 or WP_087358194.1 or WP_087358857.1 | -
DUTP diphosphatase | DUTP + H2O → DUMP + H+ + Diphosphate | cytosol | 3.6.1.23 | WP_087358642.1 | -
5'-nucleotidase (dUMP) | DUMP + H2O → Deoxyuridine + Phosphate | cytosol | 3.1.3.89 | WP_087359078.1 | -
Deoxyuridine kinase (ATP:Deoxyuridine) | ATP + Deoxyuridine → ADP + DUMP + H+ | cytosol | 2.7.1.21 | WP_087357323.1 | -
Thymidylate synthase | DUMP + 5,10-Methylenetetrahydrofolate → 7,8-Dihydrofolate + DTMP | cytosol | 2.1.1.45 | WP_087357220.1 | -
DTMP kinase | ATP + DTMP ⇌ ADP + DTDP | cytosol | 2.7.4.9 | WP_087356867.1 | -
Nucleoside-diphosphate kinase (ATP:dTDP) | ATP + DTDP ⇌ ADP + DTTP | cytosol | 2.7.4.6 | - | -
5'-nucleotidase (dTMP) | DTMP + H2O → Phosphate + Thymidine | cytosol | 3.1.3.89 | WP_087359078.1 | -
Thymidine kinase (ATP:thymidine) | ATP + Thymidine → ADP + DTMP + H+ | cytosol | 2.7.1.21 | WP_087357323.1 | -
Uridylate kinase (dUMP) | ATP + DUMP ⇌ ADP + DUDP | cytosol | 2.7.4.9 | WP_087356867.1 or WP_087357468.1 or WP_087357914.1 | -
Nicotinate-nucleotide adenylyltransferase | ATP + H+ + Nicotinate D-ribonucleotide ⇌ Deamino-NAD+ + Diphosphate | cytosol | 2.7.7.18 | WP_087360039.1 | -
5'-nucleotidase (AMP) | AMP + H2O → Adenosine + Phosphate | cytosol | 3.1.3.5 | - | -
Adenosine kinase | Adenosine + ATP → ADP + AMP + H+ | cytosol | 2.7.1.74 | WP_087357969.1 | -
Nucleoside-triphosphatase (GTP) | GTP + H2O → GDP + H+ + Phosphate | cytosol | 3.6.5.6 | WP_087357535.1 | -
Nucleoside-triphosphatase (CTP) | CTP + H2O → CDP + H+ + Phosphate | cytosol | 3.6.1.5 | WP_087357535.1 | -
Nucleoside triphosphate pyrophosphorylase (gtp) | GTP + H2O → GMP + H+ + Diphosphate | cytosol | 3.6.1.8 | WP_087357585.1 | -
Nucleoside triphosphate pyrophosphorylase (ctp) | CTP + H2O → CMP + H+ + Diphosphate | cytosol | 3.6.1.8 | WP_087357585.1 | -
3',5'-cyclic-nucleotide phosphodiesterase | CAMP + H2O → AMP + H+ | cytosol | 3.1.4.53 | WP_087359080.1 | -
Ribonucleoside-diphosphate reductase (ADP) | ADP + Reduced thioredoxin → DADP + H2O + Oxidized thioredoxin | cytosol | 1.17.4.1 | WP_087358544.1 and WP_087358546.1 | -
Ribonucleoside-diphosphate reductase (GDP) | GDP + Reduced thioredoxin → DGDP + H2O + Oxidized thioredoxin | cytosol | 1.17.4.1 | WP_087358544.1 and WP_087358546.1 | -
Deoxyguanylate kinase (dGMP:ATP) | ATP + DGMP ⇌ ADP + DGDP | cytosol | 2.7.4.8 | WP_087357544.1 | -
Nucleoside-diphosphate kinase (ATP:dGDP) | ATP + DGDP ⇌ ADP + DGTP | cytosol | 2.7.4.6 | - | -
Nucleoside triphosphate pyrophosphorylase (dgtp) | DGTP + H2O → DGMP + H+ + Diphosphate | cytosol | 3.6.1.19 | WP_087357585.1 | -
Nucleoside triphosphate tripolyhydrolase | DGTP + H2O → Deoxyguanosine + Inorganic triphosphate | cytosol | 3.1.5.1 | WP_087357587.1 | -
Ribonucleoside-diphosphate reductase (UDP) | Reduced thioredoxin + UDP → DUDP + H2O + Oxidized thioredoxin | cytosol | 1.17.4.1 | WP_087358544.1 and WP_087358546.1 | -
Ribonucleoside triphosphate reductase  ATP | ATP + Reduced thioredoxin → DATP + H2O + Oxidized thioredoxin | cytosol | 1.17.4.2 | WP_087357396.1 or WP_087358194.1 or WP_087358857.1 | -
Ribonucleoside triphosphate reductase  GTP | GTP + Reduced thioredoxin → DGTP + H2O + Oxidized thioredoxin | cytosol | 1.17.4.2 | WP_087357396.1 or WP_087358194.1 or WP_087358857.1 | -
Ribonucleoside triphosphate reductase  CTP | CTP + Reduced thioredoxin → DCTP + H2O + Oxidized thioredoxin | cytosol | 1.17.4.2 | WP_087357396.1 or WP_087358194.1 or WP_087358857.1 | -
Nucleoside triphosphate pyrophosphorylase (dctp) | DCTP + H2O → DCMP + H+ + Diphosphate | cytosol | 3.6.1.65 | WP_087357585.1 | -

Genes: WP_087358497.1, WP_087357969.1, WP_087357585.1, WP_087357695.1, WP_087358084.1, WP_087359543.1, WP_087357876.1, WP_087358075.1, WP_087357710.1, WP_087358111.1, WP_087357914.1, WP_087358136.1, WP_087357544.1, WP_087243682.1, WP_087357381.1, WP_087357718.1, WP_087357768.1, WP_087357987.1, WP_087358971.1, WP_087359080.1, WP_087356867.1, WP_087357323.1, WP_087357175.1, WP_087357418.1, WP_087360247.1, WP_087358642.1, WP_087358302.1, WP_087360039.1, WP_087359078.1, WP_087357535.1, WP_087359405.1, WP_087357587.1, WP_087358544.1, WP_087358546.1, WP_087357396.1, WP_087358194.1, WP_087358857.1, WP_087357220.1, WP_087357468.1, WP_087357796.1, WP_087358505.1